CTP biosynthesis via de novo pathway in Serendipita indica DSM 11827

Class: Pyrimidine metabolism. Proteins placed by automatic annotation (unreviewed entries).

Sub-pathway: CTP from UDP
Step 2 of 2: CTP synthase (glutamine hydrolyzing) (EC 6.3.4.2). Genes: PIIN_00441 (G4T5Y5)
  UTP + L-glutamine + ATP + H2O = CTP + L-glutamate + ADP + phosphate + 2 H(+) [RHEA:26426]
